Organism: Trinickia fusca. Proteins placed by automatic annotation (unreviewed entries).

Sub-pathway: (S)-allantoin from urate
Step 3 of 3: 2-oxo-4-hydroxy-4-carboxy-5-ureidoimidazoline decarboxylase (EC 4.1.1.97). Genes: uraD (D7S89_03985, A0A494XPW7)
  5-hydroxy-2-oxo-4-ureido-2,5-dihydro-1H-imidazole-5-carboxylate + H(+) = (S)-allantoin + CO2 [RHEA:26301]

Pathway: urate degradation (purine metabolism) in Trinickia fusca.
